Organism: Micromonas commoda
Source: MapMan bin assignment (PLAZA 5.0)

Genes assigned to this bin (1):
- MCO09G616

MapMan bin: Protein homeostasis > ubiquitin-proteasome system > 26S proteasome > 19S regulatory particle > non-ATPase components > regulatory component RPN3
Identifier: 19.2.5.2.2.3
Parent bin: Protein homeostasis > ubiquitin-proteasome system > 26S proteasome > 19S regulatory particle > non-ATPase components
